Pathway: Lipoic acid metabolism - Rhodococcus pseudokoreensis
KEGG pathway rpsk00785
Organism: Rhodococcus pseudokoreensis (Prokaryotes > Bacteria > Actinomycetota > Rhodococcus)
Projected from a reference pathway through KEGG orthologs, so not all of it need apply to this organism.
Class: Metabolism > Metabolism of cofactors and vitamins

Pyruvate oxidation, pyruvate => acetyl-CoA (module M00307, complete in this genome):
1) Pyruvate + Thiamin diphosphate => 2-(alpha-Hydroxyethyl)thiamine diphosphate. Pyruvate + Thiamin diphosphate <=> 2-(alpha-Hydroxyethyl)thiamine diphosphate + CO2 (R00014, EC 1.2.4.1). Catalysed by pyruvate dehydrogenase E1 component: JWS13_01330, JWS13_28010, aceE (JWS13_32110), aceE (JWS13_40220), JWS13_43185.
2) 2-(alpha-Hydroxyethyl)thiamine diphosphate + Enzyme N6-(lipoyl)lysine <=> [Dihydrolipoyllysine-residue acetyltransferase] S-acetyldihydrolipoyllysine + Thiamin diphosphate (R03270, EC 1.2.4.1). Catalysed by pyruvate dehydrogenase E1 component: JWS13_01330, JWS13_28010, aceE, JWS13_43185.
3) [Dihydrolipoyllysine-residue acetyltransferase] S-acetyldihydrolipoyllysine => Acetyl-CoA + Enzyme N6-(dihydrolipoyl)lysine. Acetyl-CoA + Enzyme N6-(dihydrolipoyl)lysine <=> CoA + [Dihydrolipoyllysine-residue acetyltransferase] S-acetyldihydrolipoyllysine (R02569, EC 2.3.1.12). Catalysed by pyruvate dehydrogenase E2 component (dihydrolipoyllysine-residue acetyltransferase): JWS13_15650, sucB (JWS13_40455).
* Alternative to steps 1-3: Pyruvate => Acetyl-CoA. Pyruvate + CoA + NAD+ <=> Acetyl-CoA + CO2 + NADH + H+ (R00209, EC 1.2.1.104). Catalysed by pyruvate dehydrogenase E1 component: JWS13_01330, JWS13_28010, aceE, JWS13_43185; dihydrolipoyl dehydrogenase: lpdA (JWS13_15655), lpdA (JWS13_18870), lpdA (JWS13_27000), lpdA (JWS13_27940), lpdA (JWS13_29285), lpdA (JWS13_34675); pyruvate dehydrogenase E2 component (dihydrolipoyllysine-residue acetyltransferase): JWS13_15650, sucB.
4) Enzyme N6-(dihydrolipoyl)lysine <=> Enzyme N6-(lipoyl)lysine. Enzyme N6-(dihydrolipoyl)lysine + NAD+ <=> Enzyme N6-(lipoyl)lysine + NADH + H+ (R07618, EC 1.8.1.4). Catalysed by dihydrolipoyl dehydrogenase: lpdA.

Lipoic acid biosynthesis, plants and bacteria, octanoyl-ACP => dihydrolipoyl-E2/H (module M00881, complete in this genome):
1) Octanoyl-[acp] => [Lipoyl-carrier protein E2]-N6-octanoyl-L-lysine. Octanoyl-[acp] + Lipoyl-carrier protein E2 <=> [Lipoyl-carrier protein E2]-N6-octanoyl-L-lysine + Acyl-carrier protein (R12427, EC 2.3.1.181). Catalysed by lipoyl(octanoyl) transferase: lipB (JWS13_40445).
2) [Lipoyl-carrier protein E2]-N6-octanoyl-L-lysine => Enzyme N6-(dihydrolipoyl)lysine. [Lipoyl-carrier protein E2]-N6-octanoyl-L-lysine + [Fe-S] cluster scaffold protein carrying a [4Fe-4S]2+ cluster + 2 S-Adenosyl-L-methionine + 2 Reduced [2Fe-2S] ferredoxin + 8 H+ <=> Enzyme N6-(dihydrolipoyl)lysine + [Fe-S] cluster scaffold protein + 2 Hydrogen sulfide + 4 Fe2+ + 2 L-Methionine + 2 5'-Deoxyadenosine + 2 Oxidized [2Fe-2S] ferredoxin (R12423, EC 2.8.1.8). Catalysed by lipoyl synthase: lipA (JWS13_01340), lipA (JWS13_15660), lipA (JWS13_18780), lipA (JWS13_29280), lipA (JWS13_40440).
3) From the substrate of step 1: Octanoyl-[acp] => [Glycine cleavage system H]-N6-octanoyl-L-lysine. Octanoyl-[acp] + Glycine cleavage system H <=> [Glycine cleavage system H]-N6-octanoyl-L-lysine + Acyl-carrier protein (R12428, EC 2.3.1.181). Catalysed by lipoyl(octanoyl) transferase: lipB.
4) [Glycine cleavage system H]-N6-octanoyl-L-lysine => Dihydrolipoylprotein. [Glycine cleavage system H]-N6-octanoyl-L-lysine + [Fe-S] cluster scaffold protein carrying a [4Fe-4S]2+ cluster + 2 S-Adenosyl-L-methionine + 2 Reduced [2Fe-2S] ferredoxin + 8 H+ <=> Dihydrolipoylprotein + [Fe-S] cluster scaffold protein + 2 Hydrogen sulfide + 4 Fe2+ + 2 L-Methionine + 2 5'-Deoxyadenosine + 2 Oxidized [2Fe-2S] ferredoxin (R12424, EC 2.8.1.8). Catalysed by lipoyl synthase: lipA.

Glycine cleavage system (module M00621, complete in this genome):
1) Glycine + Lipoylprotein <=> [Protein]-S8-aminomethyldihydrolipoyllysine + CO2 (R03425, EC 1.4.4.2). Catalysed by glycine cleavage system P protein (glycine dehydrogenase): gcvP (JWS13_29275), gcvP (JWS13_41715).
2) [Protein]-S8-aminomethyldihydrolipoyllysine + Tetrahydrofolate <=> Dihydrolipoylprotein + 5,10-Methylenetetrahydrofolate + Ammonia (R04125, EC 2.1.2.10). Catalysed by glycine cleavage system T protein (aminomethyltransferase): gcvT (JWS13_29270), gcvT (JWS13_40470).
3) Dihydrolipoylprotein <=> Lipoylprotein. Dihydrolipoylprotein + NAD+ <=> Lipoylprotein + NADH + H+ (R03815, EC 1.8.1.4). Catalysed by dihydrolipoyl dehydrogenase: lpdA.
4) From the substrate of step 2: Glycine + Tetrahydrofolate => Ammonia + 5,10-Methylenetetrahydrofolate. Glycine + Tetrahydrofolate + NAD+ <=> 5,10-Methylenetetrahydrofolate + Ammonia + CO2 + NADH + H+ (R01221, EC 1.4.1.27). Catalysed by glycine cleavage system P protein (glycine dehydrogenase): gcvP; dihydrolipoyl dehydrogenase: lpdA; glycine cleavage system T protein (aminomethyltransferase): gcvT; glycine cleavage system H protein: gcvH (JWS13_29265), JWS13_36480, gcvH (JWS13_41690).

Further reactions:
* Dihydrolipoylprotein => Enzyme N6-(dihydrolipoyl)lysine. Dihydrolipoylprotein + Lipoyl-carrier protein E2 <=> Glycine cleavage system H + Enzyme N6-(dihydrolipoyl)lysine (R12432, EC 2.3.1.204). Catalysed by lipoyl-[GcvH]:protein N-lipoyltransferase: JWS13_42095.
* Links Enzyme N6-(dihydrolipoyl)lysine + 2-Methylpropanoyl-CoA and [Dihydrolipoyllysine-residue (2-methylpropanoyl)transferase] S-(2-methylpropanoyl)dihydrolipoyllysine. 2-Methylpropanoyl-CoA + Enzyme N6-(dihydrolipoyl)lysine <=> CoA + [Dihydrolipoyllysine-residue (2-methylpropanoyl)transferase] S-(2-methylpropanoyl)dihydrolipoyllysine (R02662, EC 2.3.1.168). Catalysed by 2-oxoisovalerate dehydrogenase E2 component (dihydrolipoyl transacylase): JWS13_18860, JWS13_26995, JWS13_27935, JWS13_38090.
* Links Enzyme N6-(dihydrolipoyl)lysine + (S)-2-Methylbutanoyl-CoA and [Dihydrolipoyllysine-residue (2-methylpropanoyl)transferase] S-(2-methylbutanoyl)dihydrolipoyllysine. (S)-2-Methylbutanoyl-CoA + Enzyme N6-(dihydrolipoyl)lysine <=> CoA + [Dihydrolipoyllysine-residue (2-methylpropanoyl)transferase] S-(2-methylbutanoyl)dihydrolipoyllysine (R03174, EC 2.3.1.168). Catalysed by 2-oxoisovalerate dehydrogenase E2 component (dihydrolipoyl transacylase): JWS13_18860, JWS13_26995, JWS13_27935, JWS13_38090.
* Links Enzyme N6-(dihydrolipoyl)lysine + 3-Methylbutanoyl-CoA and [Dihydrolipoyllysine-residue (2-methylpropanoyl)transferase] S-(3-methylbutanoyl)dihydrolipoyllysine. 3-Methylbutanoyl-CoA + Enzyme N6-(dihydrolipoyl)lysine <=> CoA + [Dihydrolipoyllysine-residue (2-methylpropanoyl)transferase] S-(3-methylbutanoyl)dihydrolipoyllysine (R04097, EC 2.3.1.168). Catalysed by 2-oxoisovalerate dehydrogenase E2 component (dihydrolipoyl transacylase): JWS13_18860, JWS13_26995, JWS13_27935, JWS13_38090.
* 2-Oxoglutarate + Thiamin diphosphate => 3-Carboxy-1-hydroxypropyl-ThPP. 2-Oxoglutarate + Thiamin diphosphate <=> 3-Carboxy-1-hydroxypropyl-ThPP + CO2 (R00621, EC 1.2.4.2). Catalysed by multifunctional 2-oxoglutarate metabolism enzyme: JWS13_11140.
* 3-Carboxy-1-hydroxypropyl-ThPP + Enzyme N6-(lipoyl)lysine <=> [Dihydrolipoyllysine-residue succinyltransferase] S-succinyldihydrolipoyllysine + Thiamin diphosphate (R03316, EC 1.2.4.2). Catalysed by multifunctional 2-oxoglutarate metabolism enzyme: JWS13_11140.
* Links Thiamin diphosphate + 3-Methyl-2-oxobutanoic acid and 2-Methyl-1-hydroxypropyl-ThPP. 3-Methyl-2-oxobutanoic acid + Thiamin diphosphate <=> 2-Methyl-1-hydroxypropyl-ThPP + CO2 (R07599, EC 1.2.4.4). Catalysed by 2-oxoisovalerate dehydrogenase E1 component subunit alpha: pdhA (JWS13_18850), pdhA (JWS13_26985), pdhA (JWS13_27925), pdhA (JWS13_38100); 2-oxoisovalerate dehydrogenase E1 component subunit beta: JWS13_18855, JWS13_26990, JWS13_27930, JWS13_38095; 2-oxoisovalerate dehydrogenase E1 component: JWS13_28070.
* Links 2-Methyl-1-hydroxypropyl-ThPP + Enzyme N6-(lipoyl)lysine and Thiamin diphosphate + [Dihydrolipoyllysine-residue (2-methylpropanoyl)transferase] S-(2-methylpropanoyl)dihydrolipoyllysine. 2-Methyl-1-hydroxypropyl-ThPP + Enzyme N6-(lipoyl)lysine <=> [Dihydrolipoyllysine-residue (2-methylpropanoyl)transferase] S-(2-methylpropanoyl)dihydrolipoyllysine + Thiamin diphosphate (R07600, EC 1.2.4.4). Catalysed by 2-oxoisovalerate dehydrogenase E1 component subunit alpha: pdhA; 2-oxoisovalerate dehydrogenase E1 component subunit beta: JWS13_18855, JWS13_26990, JWS13_27930, JWS13_38095; 2-oxoisovalerate dehydrogenase E1 component: JWS13_28070.
* Links Thiamin diphosphate + 4-Methyl-2-oxopentanoate and 3-Methyl-1-hydroxybutyl-ThPP. 4-Methyl-2-oxopentanoate + Thiamin diphosphate <=> 3-Methyl-1-hydroxybutyl-ThPP + CO2 (R07601, EC 1.2.4.4). Catalysed by 2-oxoisovalerate dehydrogenase E1 component subunit alpha: pdhA; 2-oxoisovalerate dehydrogenase E1 component subunit beta: JWS13_18855, JWS13_26990, JWS13_27930, JWS13_38095; 2-oxoisovalerate dehydrogenase E1 component: JWS13_28070.
* Links 3-Methyl-1-hydroxybutyl-ThPP + Enzyme N6-(lipoyl)lysine and Thiamin diphosphate + [Dihydrolipoyllysine-residue (2-methylpropanoyl)transferase] S-(3-methylbutanoyl)dihydrolipoyllysine. 3-Methyl-1-hydroxybutyl-ThPP + Enzyme N6-(lipoyl)lysine <=> [Dihydrolipoyllysine-residue (2-methylpropanoyl)transferase] S-(3-methylbutanoyl)dihydrolipoyllysine + Thiamin diphosphate (R07602, EC 1.2.4.4). Catalysed by 2-oxoisovalerate dehydrogenase E1 component subunit alpha: pdhA; 2-oxoisovalerate dehydrogenase E1 component subunit beta: JWS13_18855, JWS13_26990, JWS13_27930, JWS13_38095; 2-oxoisovalerate dehydrogenase E1 component: JWS13_28070.
* Links Thiamin diphosphate + (S)-3-Methyl-2-oxopentanoic acid and 2-Methyl-1-hydroxybutyl-ThPP. (S)-3-Methyl-2-oxopentanoic acid + Thiamin diphosphate <=> 2-Methyl-1-hydroxybutyl-ThPP + CO2 (R07603, EC 1.2.4.4). Catalysed by 2-oxoisovalerate dehydrogenase E1 component subunit alpha: pdhA; 2-oxoisovalerate dehydrogenase E1 component subunit beta: JWS13_18855, JWS13_26990, JWS13_27930, JWS13_38095; 2-oxoisovalerate dehydrogenase E1 component: JWS13_28070.
* Links 2-Methyl-1-hydroxybutyl-ThPP + Enzyme N6-(lipoyl)lysine and Thiamin diphosphate + [Dihydrolipoyllysine-residue (2-methylpropanoyl)transferase] S-(2-methylbutanoyl)dihydrolipoyllysine. 2-Methyl-1-hydroxybutyl-ThPP + Enzyme N6-(lipoyl)lysine <=> [Dihydrolipoyllysine-residue (2-methylpropanoyl)transferase] S-(2-methylbutanoyl)dihydrolipoyllysine + Thiamin diphosphate (R07604, EC 1.2.4.4). Catalysed by 2-oxoisovalerate dehydrogenase E1 component subunit alpha: pdhA; 2-oxoisovalerate dehydrogenase E1 component subunit beta: JWS13_18855, JWS13_26990, JWS13_27930, JWS13_38095; 2-oxoisovalerate dehydrogenase E1 component: JWS13_28070.
* [Dihydrolipoyllysine-residue succinyltransferase] S-glutaryldihydrolipoyllysine => Enzyme N6-(dihydrolipoyl)lysine + Glutaryl-CoA. Glutaryl-CoA + Enzyme N6-(dihydrolipoyl)lysine <=> CoA + [Dihydrolipoyllysine-residue succinyltransferase] S-glutaryldihydrolipoyllysine (R02571, EC 2.3.1.61). Catalysed by 2-oxoglutarate dehydrogenase E2 component (dihydrolipoamide succinyltransferase): JWS13_01325, JWS13_43190.
* [Dihydrolipoyllysine-residue succinyltransferase] S-succinyldihydrolipoyllysine => Succinyl-CoA + Enzyme N6-(dihydrolipoyl)lysine. Succinyl-CoA + Enzyme N6-(dihydrolipoyl)lysine <=> CoA + [Dihydrolipoyllysine-residue succinyltransferase] S-succinyldihydrolipoyllysine (R02570, EC 2.3.1.61). Catalysed by 2-oxoglutarate dehydrogenase E2 component (dihydrolipoamide succinyltransferase): JWS13_01325, JWS13_43190; multifunctional 2-oxoglutarate metabolism enzyme: JWS13_11140.

Modules complete in this genome:
* Glycine cleavage system (M00621)
* Pyruvate oxidation, pyruvate => acetyl-CoA (M00307)
* Lipoic acid biosynthesis, plants and bacteria, octanoyl-ACP => dihydrolipoyl-E2/H (M00881)
